Tyrosine metabolism in Photobacterium swingsii CAIM 1393
Subsystem of EMBL GEMs Photobacterium swingsii CAIM 1393, a genome-scale metabolic model of Photobacterium swingsii CAIM 1393. It holds 4 reactions and 2 genes.
The model file names no subsystems; reactions are grouped by the subsystem or pathway that their identifiers have in BiGG, VMH, KEGG or MetaCyc, so a group may be only a fragment of its pathway.

reaction | equation | compartment | EC | gene rule | PMID
34HPPOR: 4 Hydroxyphenylpyruvateoxygen oxidoreductase | 3-(4-Hydroxyphenyl)pyruvate + O2 -> CO2 + Homogentisate | cytosol | 1.13.11.27 | hppD [WP_048897388_1] | -
HGNTOR: Homogentisateoxygen 1 2 oxidoreductase  decyclizing | O2 + Homogentisate -> H+ + 4 Maleylacetoacetate | cytosol | 1.13.11.5 | - | -
MACACI: Maleylacetoacetate isomerase | 4 Maleylacetoacetate -> 4 Fumarylacetoacetate | cytosol | 5.2.1.2 | OCU77_RS08610 [WP_048898471_1] | -
FUMAC: Fumarylacetoacetase | H2O + 4 Fumarylacetoacetate -> Acetoacetate + Fumarate + H+ | cytosol | 3.7.1.2 | - | -

Genes: hppD, OCU77_RS08610